Glycine biosynthesis in Pararhizobium mangrovi

Class: Amino-acid biosynthesis. Proteins placed by automatic annotation (unreviewed entries).

Sub-pathway: glycine from L-serine
Step 1 of 1: glycine hydroxymethyltransferase (EC 2.1.2.1). Genes: glyA (FJU11_02585, A0A506UFK8)
  (6R)-5,10-methylene-5,6,7,8-tetrahydrofolate + glycine + H2O = (6S)-5,6,7,8-tetrahydrofolate + L-serine [RHEA:15481]
